# Glutathione metabolism - Clostridium tagluense
KEGG pathway ctag00480
Organism: Clostridium tagluense (Prokaryotes > Bacteria > Clostridia > Clostridium)
Derived from the reference map by orthology, which does not show that the pathway is active here.
Class: Metabolism > Metabolism of other amino acids

Reactions:
* Glutathione => Glutathione disulfide. Hydrogen peroxide + 2 Glutathione <=> Glutathione disulfide + 2 H2O (R00274, EC 1.11.1.9). Catalysed by glutathione peroxidase: LL095_14560.
* Cys-Gly => Glycine + L-Cysteine. Cys-Gly + H2O <=> L-Cysteine + Glycine (R00899, EC 3.4.11.1, 3.4.13.-). Catalysed by leucyl aminopeptidase: LL095_19795; dipeptidase D: LL095_18125.
* R-S-Cysteinylglycine => S-Substituted L-cysteine + Glycine. R-S-Cysteinylglycine + H2O <=> S-Substituted L-cysteine + Glycine (R04951, EC 3.4.11.1, 3.4.13.-). Catalysed by leucyl aminopeptidase: LL095_19795; dipeptidase D: LL095_18125.
* NADP+ => NADPH. 6-Phospho-D-gluconate + NADP+ <=> D-Ribulose 5-phosphate + CO2 + NADPH + H+ (R01528, EC 1.1.1.44). Catalysed by 6-phosphogluconate dehydrogenase: gndA (LL095_07830), gndA (LL095_07835).
* NADP+ => NADPH. beta-D-Glucose 6-phosphate + NADP+ <=> D-Glucono-1,5-lactone 6-phosphate + NADPH + H+ (R02736, EC 1.1.1.363, 1.1.1.49). Catalysed by glucose-6-phosphate 1-dehydrogenase: zwf (LL095_06800).
* Putrescine => Spermidine. S-Adenosylmethioninamine + Putrescine <=> 5'-Methylthioadenosine + Spermidine (R01920, EC 2.5.1.16). Catalysed by spermidine synthase: speE (LL095_09665).
* Cadaverine => Aminopropylcadaverine. S-Adenosylmethioninamine + Cadaverine <=> 5'-Methylthioadenosine + Aminopropylcadaverine (R08359, EC 2.5.1.16). Catalysed by spermidine synthase: speE.
